Ubiquinone biosynthesis in Hesseltinella vesiculosa

Class: Cofactor biosynthesis. Proteins placed by automatic annotation (unreviewed entries).

Member: 2-methoxy-6-polyprenyl-1,4-benzoquinol methylase (EC 2.1.1.201). Genes: COQ5 (DM01DRAFT_1367563, A0A1X2GEL1)
  a 2-methoxy-6-(all-trans-polyprenyl)benzene-1,4-diol + S-adenosyl-L-methionine = a 5-methoxy-2-methyl-3-(all-trans-polyprenyl)benzene-1,4-diol + S-adenosyl-L-homocysteine + H(+) [RHEA:28286]
Member: 3-demethylubiquinol 3-O-methyltransferase (EC 2.1.1.64); polyprenyldihydroxybenzoate methyltransferase (EC 2.1.1.114). Genes: COQ3 (DM01DRAFT_1335762, A0A1X2GIS3)
  a 3-demethylubiquinol + S-adenosyl-L-methionine = a ubiquinol + S-adenosyl-L-homocysteine + H(+) [RHEA:44380]
  a 3-demethylubiquinone + S-adenosyl-L-methionine = a ubiquinone + S-adenosyl-L-homocysteine [RHEA:81215]
  a 3,4-dihydroxy-5-(all-trans-polyprenyl)benzoate + S-adenosyl-L-methionine = a 4-hydroxy-3-methoxy-5-(all-trans-polyprenyl)benzoate + S-adenosyl-L-homocysteine + H(+) [RHEA:44452]
Member: 4-hydroxybenzoate polyprenyltransferase (EC 2.5.1.39). Genes: DM01DRAFT_1365147 (A0A1X2GYN0)
  an all-trans-polyprenyl diphosphate + 4-hydroxybenzoate = a 4-hydroxy-3-(all-trans-polyprenyl)benzoate + diphosphate [RHEA:44504]
Member: 3-demethoxyubiquinol 3-hydroxylase (EC 1.14.99.60). Genes: COQ7 (DM01DRAFT_1333218, A0A1X2GRQ0)
  a 5-methoxy-2-methyl-3-(all-trans-polyprenyl)benzene-1,4-diol + AH2 + O2 = a 3-demethylubiquinol + A + H2O [RHEA:50908]
Member: 4-hydroxy-3-methoxy-5-polyprenylbenzoate decarboxylase (EC 4.1.1.130). Genes: COQ4 (DM01DRAFT_1331519, A0A1X2GVM4)
  a 4-hydroxy-3-methoxy-5-(all-trans-polyprenyl)benzoate + H(+) = a 2-methoxy-6-(all-trans-polyprenyl)phenol + CO2 [RHEA:81179]
Member: 4-hydroxy-3-polyprenylbenzoate 5-hydroxylase (EC 1.14.15.45); 2-methoxy-6-polyprenylphenol 4-hydroxylase (EC 1.14.15.46). Genes: COQ6 (DM01DRAFT_1297458, A0A1X2GXG4)
  a 4-hydroxy-3-(all-trans-polyprenyl)benzoate + 2 reduced [2Fe-2S]-[ferredoxin] + O2 + 2 H(+) = a 3,4-dihydroxy-5-(all-trans-polyprenyl)benzoate + 2 oxidized [2Fe-2S]-[ferredoxin] + H2O [RHEA:81195]
  a 2-methoxy-6-(all-trans-polyprenyl)phenol + 2 reduced [2Fe-2S]-[ferredoxin] + O2 + 2 H(+) = a 2-methoxy-6-(all-trans-polyprenyl)benzene-1,4-diol + 2 oxidized [2Fe-2S]-[ferredoxin] + H2O [RHEA:81183]
Other members. Genes: DM01DRAFT_1335041 (A0A1X2GK22)
